MapMan bin: Lipid metabolism > galactolipid and sulfolipid biosynthesis > phosphatidate phosphatase
Species: Coffea canephora
Database: MapMan bin assignment (PLAZA 5.0)
Identifier: 5.3.1
Parent bin: Lipid metabolism > galactolipid and sulfolipid biosynthesis

Genes assigned to this bin (3):
- Cc06_g03200
- Cc10_g04240
- Cc10_g04250
